L-histidine biosynthesis in Algoriphagus kandeliae

Class: Amino-acid biosynthesis. Proteins placed by automatic annotation (unreviewed entries).

Sub-pathway: L-histidine from 5-phospho-alpha-D-ribose 1-diphosphate
Step 1 of 9: ATP phosphoribosyltransferase (EC 2.4.2.17). Genes: hisG (E4S40_04385, A0A4Y9R2H2)
  1-(5-phospho-beta-D-ribosyl)-ATP + diphosphate = 5-phospho-alpha-D-ribose 1-diphosphate + ATP [RHEA:18473]
Step 3 of 9: phosphoribosyl-AMP cyclohydrolase (EC 3.5.4.19); phosphoribosyl-ATP diphosphatase (EC 3.6.1.31). Genes: hisI (E4S40_13515, A0A4Y9QNU8)
  1-(5-phospho-beta-D-ribosyl)-5'-AMP + H2O = 1-(5-phospho-beta-D-ribosyl)-5-[(5-phospho-beta-D-ribosylamino)methylideneamino]imidazole-4-carboxamide [RHEA:20049]
  1-(5-phospho-beta-D-ribosyl)-ATP + H2O = 1-(5-phospho-beta-D-ribosyl)-5'-AMP + diphosphate + H(+) [RHEA:22828]
Step 4 of 9: 1-(5-phosphoribosyl)-5-[(5-phosphoribosylamino)methylideneamino]imidazole-4-carboxamide isomerase (EC 5.3.1.16). Genes: hisA (E4S40_13525, A0A4Y9QKN8), hisA (E4S40_06730, A0A4Y9QWD4)
  1-(5-phospho-beta-D-ribosyl)-5-[(5-phospho-beta-D-ribosylamino)methylideneamino]imidazole-4-carboxamide = 5-[(5-phospho-1-deoxy-D-ribulos-1-ylimino)methylamino]-1-(5-phospho-beta-D-ribosyl)imidazole-4-carboxamide [RHEA:15469]
Step 5 of 9: imidazole glycerol-phosphate synthase (EC 4.3.2.10). Genes: hisF (E4S40_13520, A0A4Y9QQL5)
  5-[(5-phospho-1-deoxy-D-ribulos-1-ylimino)methylamino]-1-(5-phospho-beta-D-ribosyl)imidazole-4-carboxamide + L-glutamine = D-erythro-1-(imidazol-4-yl)glycerol 3-phosphate + 5-amino-1-(5-phospho-beta-D-ribosyl)imidazole-4-carboxamide + L-glutamate + H(+) [RHEA:24793]
Step 5 of 9: imidazole glycerol-phosphate synthase (EC 4.3.2.10); glutaminase (EC 3.5.1.2). Genes: hisH (E4S40_13530, A0A4Y9QQV2)
  5-[(5-phospho-1-deoxy-D-ribulos-1-ylimino)methylamino]-1-(5-phospho-beta-D-ribosyl)imidazole-4-carboxamide + L-glutamine = D-erythro-1-(imidazol-4-yl)glycerol 3-phosphate + 5-amino-1-(5-phospho-beta-D-ribosyl)imidazole-4-carboxamide + L-glutamate + H(+) [RHEA:24793]
  L-glutamine + H2O = L-glutamate + NH4(+) [RHEA:15889]
Step 6 of 9: imidazoleglycerol-phosphate dehydratase (EC 4.2.1.19); histidinol-phosphatase (EC 3.1.3.15). Genes: hisB (E4S40_04400, A0A4Y9R2W7)
  D-erythro-1-(imidazol-4-yl)glycerol 3-phosphate = 3-(imidazol-4-yl)-2-oxopropyl phosphate + H2O [RHEA:11040]
  L-histidinol phosphate + H2O = L-histidinol + phosphate [RHEA:14465]
Step 7 of 9: histidinol-phosphate transaminase (EC 2.6.1.9). Genes: hisC (E4S40_04395, A0A4Y9R398)
  L-histidinol phosphate + 2-oxoglutarate = 3-(imidazol-4-yl)-2-oxopropyl phosphate + L-glutamate [RHEA:23744]
Step 9 of 9: histidinol dehydrogenase (EC 1.1.1.23). Genes: hisD (E4S40_04390, A0A4Y9QZ95)
  L-histidinol + 2 NAD(+) + H2O = L-histidine + 2 NADH + 3 H(+) [RHEA:20641]
